L-kynurenine degradation in Aminipila luticellarii

Class: Amino-acid degradation. Proteins placed by automatic annotation (unreviewed entries).

Sub-pathway: L-alanine and anthranilate from L-kynurenine
Step 1 of 1: kynureninase (EC 3.7.1.3). Genes: kynU (EQM06_06965, A0A410PVU2)
  3-hydroxy-L-kynurenine + H2O = 3-hydroxyanthranilate + L-alanine + H(+) [RHEA:25143]
  L-kynurenine + H2O = anthranilate + L-alanine + H(+) [RHEA:16813]
